L-lysine biosynthesis via DAP pathway in Cocos nucifera

Class: Amino-acid biosynthesis. Proteins placed by automatic annotation (unreviewed entries).

Sub-pathway: (S)-tetrahydrodipicolinate from L-aspartate
Step 1 of 4: aspartate kinase (EC 2.7.2.4); homoserine dehydrogenase (EC 1.1.1.3). Genes: COCNU_01G006780 (A0A8K0HUK0)
  L-aspartate + ATP = 4-phospho-L-aspartate + ADP [RHEA:23776]
  L-homoserine + NADP(+) = L-aspartate 4-semialdehyde + NADPH + H(+) [RHEA:15761]
Step 2 of 4: aspartate-semialdehyde dehydrogenase (EC 1.2.1.11). Genes: COCNU_09G000410 (A0A8K0IJ05), COCNU_13G006400 (A0A8K0ITW7)
  L-aspartate 4-semialdehyde + phosphate + NADP(+) = 4-phospho-L-aspartate + NADPH + H(+) [RHEA:24284]
Step 3 of 4: 4-hydroxy-tetrahydrodipicolinate synthase (EC 4.3.3.7). Genes: COCNU_07G007460 (A0A8K0N5D8), COCNU_10G005700 (A0A8K0N8E4)
  L-aspartate 4-semialdehyde + pyruvate = (2S,4S)-4-hydroxy-2,3,4,5-tetrahydrodipicolinate + H2O + H(+) [RHEA:34171]

Sub-pathway: DL-2,6-diaminopimelate from LL-2,6-diaminopimelate
Step 1 of 1: diaminopimelate epimerase (EC 5.1.1.7). Genes: COCNU_04G002250 (A0A8K0I5L6)
  (2S,6S)-2,6-diaminopimelate = meso-2,6-diaminopimelate [RHEA:15393]
